# Glutathione metabolism - Entomospira entomophila
KEGG pathway eet00480
Organism: Entomospira entomophila (Prokaryotes > Bacteria > Spirochaetota > Entomospira)
Projected from a reference pathway through KEGG orthologs, so not all of it need apply to this organism.
Only part of this genome's gene assignments is listed here.
Class: Metabolism > Metabolism of other amino acids

## Reactions
* Glutathione => Glutathione disulfide. Hydrogen peroxide + 2 Glutathione <=> Glutathione disulfide + 2 H2O (R00274, EC 1.11.1.9). Catalysed by glutathione peroxidase: PVA45_06735.
* Cys-Gly => Glycine + L-Cysteine. Cys-Gly + H2O <=> L-Cysteine + Glycine (R00899, EC 3.4.13.-). Catalysed by dipeptidase D: pepD (PVA45_03185), pepD (PVA45_03190).
* R-S-Cysteinylglycine => S-Substituted L-cysteine + Glycine. R-S-Cysteinylglycine + H2O <=> S-Substituted L-cysteine + Glycine (R04951, EC 3.4.13.-). Catalysed by dipeptidase D: pepD.
